Pathway: Bacterial invasion of epithelial cells - Corvus brachyrhynchos (American crow)
KEGG pathway cbrc05100
Organism: Corvus brachyrhynchos (American crow) (Eukaryotes > Animals > Birds > Passeriformes)
Derived from the reference map by orthology, which does not show that the pathway is active here.
Class: Human Diseases > Infectious disease: bacterial

Many pathogenic bacteria can invade phagocytic and non-phagocytic cells and colonize them intracellularly, then become disseminated to other cells. Invasive bacteria induce their own uptake by non-phagocytic host cells (e.g. epithelial cells) using two mechanisms referred to as zipper model and trigger model. Listeria, Staphylococcus, Streptococcus, and Yersinia are examples of bacteria that enter using the zipper model. These bacteria express proteins on their surfaces that interact with cellular receptors, initiating signalling cascades that result in close apposition of the cellular membrane around the entering bacteria. Shigella and Salmonella are the examples of bacteria entering cells using the trigger model. These bacteria use type III secretion systems to inject protein effectors that interact with the actin cytoskeleton.

[Interactions and regulation (reference wiring, genes placed by orthology)]
103620586 [CDH1] activates CTNNB1.
CTNNB1 is linked to CTNNA1/CTNNA2/CTNNA3 and ARHGAP10 (relation type not given).
ARHGAP10 activates ACTG1/ACTB/103622911 [ACTB_G1].
CBL ubiquitinates MET.
MET phosphorylates GAB1.
GAB1 activates PIK3R3 group (PIK3R3, PIK3R2, PIK3R1, PIK3CB, PIK3CD, PIK3CA) and CRKL/CRK.
PIK3R3 group activates CDC42.
CDC42 activates WASL.
WASL activates ACTR2 group (ACTR2, ACTR3, ACTR3B, ARPC5, ARPC5L, ARPC3, ARPC1B, ARPC1A, ARPC2).
ACTR2 group activates ACTG1/ACTB/103622911 [ACTB_G1].
CRKL/CRK activates DOCK1.
DOCK1 activates RAC1.
RAC1 activates WASF1/WASF2.
WASF1/WASF2 activates ACTR2 group.
SRC activates CTTN/103617103 [CTTN] and PTK2.
CTTN/103617103 [CTTN] activates DNM3/DNM1/DNM2.
PTK2 activates BCAR1.
BCAR1 phosphorylates PXN.
PXN activates ACTG1/ACTB/103622911 [ACTB_G1].
FN1 activates ITGB1.
ITGB1 activates ILK.
ILK phosphorylates PXN.
ARHGEF26 activates RHOG/103617835 [RHOG].
RHOG/103617835 [RHOG] activates ELMO1/ELMO2/ELMO3.
ELMO1/ELMO2/ELMO3 activates DOCK1.
RHOA activates ACTG1/ACTB/103622911 [ACTB_G1].
VCL activates ACTG1/ACTB/103622911 [ACTB_G1].

[Genes]
103620586: cadherin-1 [K05689]
CTNNB1 (103615789): catenin beta-1 isoform X1 [K02105]
CTNNA1 (103618359): catenin alpha-1 isoform X1 [K05691]
CTNNA2 (103621125): catenin alpha-2 isoform X1 [K05691]
CTNNA3 (103623635): catenin alpha-3 isoform X2 [K05691]
ARHGAP10 (103622402): rho GTPase-activating protein 10 [K13736]
MET (103614760): hepatocyte growth factor receptor isoform X1 [K05099; EC 2.7.10.1]
GAB1 (103614494): GRB2-associated-binding protein 1 isoform X1 [K09593]
PIK3R3 (103621908): phosphatidylinositol 3-kinase regulatory subunit gamma isoform X2 [K02649]
PIK3R2 (103622106): phosphatidylinositol 3-kinase regulatory subunit beta [K02649]
PIK3R1 (103624307): phosphatidylinositol 3-kinase regulatory subunit alpha isoform X1 [K02649]
PIK3CB (103611985): phosphatidylinositol 4,5-bisphosphate 3-kinase catalytic subunit beta isoform isoform X1 [K00922; EC 2.7.1.153]
PIK3CD (103622243): phosphatidylinositol 4,5-bisphosphate 3-kinase catalytic subunit delta isoform [K00922; EC 2.7.1.153]
PIK3CA (103625098): phosphatidylinositol 4,5-bisphosphate 3-kinase catalytic subunit alpha isoform [K00922; EC 2.7.1.153]
CRKL (103614204): crk-like protein [K04438]
CRK (103621586): adapter molecule crk [K04438]
DOCK1 (103615333): dedicator of cytokinesis protein 1 [K13708]
CDC42 (103616187): cell division control protein 42 homolog isoform X1 [K04393]
RAC1 (103615449): ras-related C3 botulinum toxin substrate 1 [K04392]
WASL (103622074): neural Wiskott-Aldrich syndrome protein [K23612]
WASF1 (103619258): wiskott-Aldrich syndrome protein family member 1 [K05753]
WASF2 (103616887): wiskott-Aldrich syndrome protein family member 2 [K05748]
ACTR2 (103617198): actin-related protein 2 [K17260]
ACTR3 (103619710): actin-related protein 3 [K18584]
ACTR3B (103623954): actin-related protein 3B isoform X1 [K18584]
ARPC1B (103615408): actin-related protein 2/3 complex subunit 1B [K05757]
ARPC1A (103615409): actin-related protein 2/3 complex subunit 1A [K05757]
ARPC2 (103625411): actin-related protein 2/3 complex subunit 2 [K05758]
ARPC3 (103615920): actin-related protein 2/3 complex subunit 3 [K05756]
ARPC5 (103617128): actin-related protein 2/3 complex subunit 5 [K05754]
ARPC5L (103623205): actin-related protein 2/3 complex subunit 5-like protein [K05754]
ACTG1 (103613742): LOW QUALITY PROTEIN: actin, cytoplasmic 2 [K05692]
ACTB (103615413): actin, cytoplasmic 1 [K05692]
103622911: actin, cytoplasmic type 5 [K05692]
SEPTIN2 (103611956): septin-2 [K16942]
103615978: septin-2 [K16942]
SEPTIN3 (103618120): neuronal-specific septin-3 isoform X1 [K16938]
SEPTIN12 (103620504): septin-12 [K16938]
SEPTIN9 (103621706): septin-9 isoform X5 [K16938]
SEPTIN11 (103618937): septin-11 isoform X1 [K16939]
SEPTIN6 (103621637): septin-6 isoform X1 [K16939]
SEPTIN8 (103624208): septin-8 isoform X1 [K16939]
CBL (103618587): LOW QUALITY PROTEIN: E3 ubiquitin-protein ligase CBL [K04707; EC 2.3.2.27]
SHC1 (103611255): SHC-transforming protein 1 isoform X1 [K06279]
SHC2 (103622163): SHC-transforming protein 2 isoform X1 [K17447]
SHC3 (103621374): SHC-transforming protein 3 isoform X1 [K17448]
SHC4 (103621260): SHC-transforming protein 4 isoform X1 [K17449]
CD2AP (103622878): CD2-associated protein isoform X1 [K13738]
DNM3 (103612717): dynamin-3 [K01528; EC 3.6.5.5]
DNM1 (103623283): dynamin-1 [K01528; EC 3.6.5.5]
DNM2 (103613817): dynamin-2 [K23484; EC 3.6.5.5]
CLTA (103616434): clathrin light chain [K04644]
CLTB (103611546): LOW QUALITY PROTEIN: clathrin light chain [K04645]
CLTC (103613331): clathrin heavy chain 1 isoform X7 [K04646]
CLTCL1 (103615992): clathrin heavy chain 2 isoform X1 [K04646]
CAV1 (103614761): caveolin-1 [K06278]
CAV2 (103614856): caveolin-2 [K12958]
CAV3 (103616304): caveolin-3 [K12959]
CTTN (103614705): src substrate cortactin isoform X2 [K06106]
103617103: src substrate cortactin-like isoform X1 [K06106]
SRC (103615574): proto-oncogene tyrosine-protein kinase Src isoform X1 [K05704; EC 2.7.10.2]
PTK2 (103623893): focal adhesion kinase 1 [K05725; EC 2.7.10.2]
BCAR1 (103620292): breast cancer anti-estrogen resistance protein 1 [K05726]
PXN (103622649): paxillin isoform X1 [K05760]
FN1 (103624340): fibronectin [K05717]
ITGB1 (103620671): integrin beta-1 isoform X1 [K05719]
ILK (103624045): integrin-linked protein kinase [K06272; EC 2.7.11.1]
MAD2L2 (103616116): mitotic spindle assembly checkpoint protein MAD2B isoform X2 [K13728]
ARHGEF26 (103615684): rho guanine nucleotide exchange factor 26 isoform X1 [K13744]
103617835: rho-related GTP-binding protein RhoG [K07863]
RHOG (108449206): rho-related GTP-binding protein RhoG [K07863]
ELMO1 (103615771): engulfment and cell motility protein 1 isoform X1 [K12366]
ELMO2 (103617267): engulfment and cell motility protein 2 [K18985]
ELMO3 (103620261): engulfment and cell motility protein 3 [K19241]
RHOA (103614289): transforming protein RhoA [K04513]
VCL (103623751): vinculin isoform X1 [K05700]

[Related pathways]
Cell cycle; Endocytosis; Focal adhesion; ECM-receptor interaction; Regulation of actin cytoskeleton
